EMBL GEMs Streptococcus plurextorum DSM 22810: Methylglyoxal Metabolism
Organism: Streptococcus plurextorum DSM 22810
4 reactions and 3 genes.
The model file names no subsystems; reactions are grouped by the subsystem or pathway that their identifiers have in BiGG, VMH, KEGG or MetaCyc, so a group may be only a fragment of its pathway.

reaction | equation | compartment | EC | gene rule | PMID
Methylglyoxal synthase | Dihydroxyacetone phosphate => Methylglyoxal + Phosphate | cytosol | 4.2.3.3 | none (spontaneous) | -
D-Lactaldehyde:NAD+ 1-oxidoreductase | H+ + Methylglyoxal + NADH => D-Lactaldehyde + NAD+ | cytosol | 1.1.1.79 | WP_027971012.1 | -
Lactoylglutathione lyase | Reduced glutathione + Methylglyoxal => (R)-S-Lactoylglutathione | cytosol | 4.4.1.5 | WP_027970969.1 | -
Hydroxyacylglutathione hydrolase | H2O + (R)-S-Lactoylglutathione => Reduced glutathione + H+ + D-Lactate | cytosol | 3.1.2.6 | WP_027971484.1 | -